# Rsa1.0_01419.1_g00002.1 targets

Organism: Raphanus sativus
Source: PlantRegMap
Method: promoter motif matches that lie in conserved elements or pass the FunTFBS conservation filter

Targets with a functional binding site (FunTFBS) (318):
Rsa1.0_00016.1_g00123.1, Rsa1.0_00054.1_g00012.1, Rsa1.0_04106.1_g00001.1, Rsa1.0_00173.1_g00040.1, Rsa1.0_06516.1_g00001.1, Rsa1.0_00205.1_g00013.1, Rsa1.0_00033.1_g00057.1, Rsa1.0_05837.1_g00001.1, Rsa1.0_00464.1_g00017.1, Rsa1.0_00962.1_g00006.1, Rsa1.0_00111.1_g00038.1, Rsa1.0_01707.1_g00003.1, Rsa1.0_01187.1_g00005.1, Rsa1.0_00015.1_g00036.1, Rsa1.0_00786.1_g00008.1, Rsa1.0_01424.1_g00003.1, Rsa1.0_00920.1_g00002.1, Rsa1.0_01403.1_g00010.1, Rsa1.0_06376.1_g00002.1, Rsa1.0_00449.1_g00012.1, Rsa1.0_00026.1_g00012.1, Rsa1.0_00867.1_g00012.1, Rsa1.0_00711.1_g00005.1, Rsa1.0_05777.1_g00001.1, Rsa1.0_00182.1_g00022.1,
Rsa1.0_03161.1_g00005.1, Rsa1.0_00630.1_g00021.1, Rsa1.0_00128.1_g00034.1, Rsa1.0_00366.1_g00010.1, Rsa1.0_02834.1_g00003.1, Rsa1.0_02400.1_g00003.1, Rsa1.0_01179.1_g00002.1, Rsa1.0_03655.1_g00002.1, Rsa1.0_00397.1_g00014.1, Rsa1.0_00753.1_g00005.1, Rsa1.0_00403.1_g00008.1, Rsa1.0_00804.1_g00006.1, Rsa1.0_00358.1_g00007.1, Rsa1.0_00552.1_g00022.1, Rsa1.0_01926.1_g00003.1, Rsa1.0_01308.1_g00001.1, Rsa1.0_00061.1_g00025.1, Rsa1.0_03853.1_g00005.1, Rsa1.0_00577.1_g00020.1, Rsa1.0_00374.1_g00016.1, Rsa1.0_00077.1_g00017.1, Rsa1.0_00158.1_g00007.1, Rsa1.0_00171.1_g00010.1, Rsa1.0_02946.1_g00003.1, Rsa1.0_02197.1_g00002.1,
Rsa1.0_00883.1_g00010.1, Rsa1.0_01261.1_g00005.1, Rsa1.0_00100.1_g00007.1, Rsa1.0_00897.1_g00005.1, Rsa1.0_00098.1_g00015.1, Rsa1.0_00464.1_g00016.1, Rsa1.0_01504.1_g00013.1, Rsa1.0_03125.1_g00009.1, Rsa1.0_05692.1_g00004.1, Rsa1.0_00905.1_g00008.1, Rsa1.0_00284.1_g00012.1, Rsa1.0_00161.1_g00016.1, Rsa1.0_01319.1_g00004.1, Rsa1.0_00451.1_g00004.1, Rsa1.0_02001.1_g00007.1, Rsa1.0_00408.1_g00014.1, Rsa1.0_02421.1_g00003.1, Rsa1.0_02225.1_g00004.1, Rsa1.0_00602.1_g00001.1, Rsa1.0_00539.1_g00004.1, Rsa1.0_00412.1_g00007.1, Rsa1.0_01978.1_g00010.1, Rsa1.0_00807.1_g00007.1, Rsa1.0_01482.1_g00004.1, Rsa1.0_03258.1_g00003.1,
Rsa1.0_00042.1_g00004.1, Rsa1.0_03029.1_g00002.1, Rsa1.0_00342.1_g00013.1, Rsa1.0_04398.1_g00001.1, Rsa1.0_00377.1_g00013.1, Rsa1.0_01182.1_g00010.1, Rsa1.0_04051.1_g00003.1, Rsa1.0_00335.1_g00011.1, Rsa1.0_00139.1_g00026.1, Rsa1.0_01591.1_g00011.1, Rsa1.0_02379.1_g00005.1, Rsa1.0_00014.1_g00035.1, Rsa1.0_00740.1_g00002.1, Rsa1.0_04013.1_g00002.1, Rsa1.0_02184.1_g00002.1, Rsa1.0_01931.1_g00002.1, Rsa1.0_01091.1_g00005.1, Rsa1.0_02064.1_g00013.1, Rsa1.0_00459.1_g00006.1, Rsa1.0_02192.1_g00005.1, Rsa1.0_01722.1_g00005.1, Rsa1.0_01409.1_g00003.1, Rsa1.0_00231.1_g00008.1, Rsa1.0_02844.1_g00001.1, Rsa1.0_00059.1_g00029.1,
Rsa1.0_00784.1_g00014.1, Rsa1.0_00016.1_g00124.1, Rsa1.0_00198.1_g00033.1, Rsa1.0_00122.1_g00016.1, Rsa1.0_00100.1_g00004.1, Rsa1.0_00244.1_g00015.1, Rsa1.0_02517.1_g00001.1, Rsa1.0_00190.1_g00051.1, Rsa1.0_00201.1_g00019.1, Rsa1.0_01735.1_g00007.1, Rsa1.0_00284.1_g00016.1, Rsa1.0_04651.1_g00002.1, Rsa1.0_01595.1_g00008.1, Rsa1.0_00143.1_g00004.1, Rsa1.0_00006.1_g00001.1, Rsa1.0_00132.1_g00008.1, Rsa1.0_01409.1_g00004.1, Rsa1.0_00061.1_g00022.1, Rsa1.0_05890.1_g00002.1, Rsa1.0_05823.1_g00001.1, Rsa1.0_00087.1_g00122.1, Rsa1.0_00284.1_g00028.1, Rsa1.0_01491.1_g00005.1, Rsa1.0_00839.1_g00012.1, Rsa1.0_03032.1_g00005.1,
Rsa1.0_04159.1_g00003.1, Rsa1.0_05130.1_g00004.1, Rsa1.0_00552.1_g00023.1, Rsa1.0_00055.1_g00026.1, Rsa1.0_00457.1_g00023.1, Rsa1.0_03366.1_g00003.1, Rsa1.0_00002.1_g00053.1, Rsa1.0_00778.1_g00016.1, Rsa1.0_02707.1_g00005.1, Rsa1.0_01766.1_g00003.1, Rsa1.0_01502.1_g00003.1, Rsa1.0_01011.1_g00003.1, Rsa1.0_00081.1_g00027.1, Rsa1.0_00351.1_g00006.1, Rsa1.0_00008.1_g00032.1, Rsa1.0_03100.1_g00001.1, Rsa1.0_03943.1_g00002.1, Rsa1.0_02184.1_g00003.1, Rsa1.0_02365.1_g00007.1, Rsa1.0_00029.1_g00021.1, Rsa1.0_00096.1_g00032.1, Rsa1.0_00861.1_g00002.1, Rsa1.0_04893.1_g00003.1, Rsa1.0_06652.1_g00001.1, Rsa1.0_01591.1_g00012.1,
Rsa1.0_06109.1_g00001.1, Rsa1.0_02937.1_g00003.1, Rsa1.0_01789.1_g00010.1, Rsa1.0_00306.1_g00008.1, Rsa1.0_02193.1_g00001.1, Rsa1.0_01247.1_g00007.1, Rsa1.0_01085.1_g00006.1, Rsa1.0_00123.1_g00055.1, Rsa1.0_06213.1_g00002.1, Rsa1.0_00602.1_g00010.1, Rsa1.0_05623.1_g00002.1, Rsa1.0_00075.1_g00020.1, Rsa1.0_00302.1_g00018.1, Rsa1.0_00099.1_g00003.1, Rsa1.0_03368.1_g00004.1, Rsa1.0_01206.1_g00003.1, Rsa1.0_00764.1_g00010.1, Rsa1.0_02082.1_g00004.1, Rsa1.0_01070.1_g00006.1, Rsa1.0_02569.1_g00004.1, Rsa1.0_04317.1_g00002.1, Rsa1.0_00157.1_g00046.1, Rsa1.0_01707.1_g00002.1, Rsa1.0_00047.1_g00029.1, Rsa1.0_01287.1_g00002.1,
Rsa1.0_02707.1_g00007.1, Rsa1.0_00940.1_g00010.1, Rsa1.0_00920.1_g00026.1, Rsa1.0_02269.1_g00008.1, Rsa1.0_01787.1_g00007.1, Rsa1.0_04768.1_g00001.1, Rsa1.0_00304.1_g00003.1, Rsa1.0_02431.1_g00001.1, Rsa1.0_02766.1_g00006.1, Rsa1.0_06062.1_g00001.1, Rsa1.0_00123.1_g00056.1, Rsa1.0_02573.1_g00006.1, Rsa1.0_00635.1_g00006.1, Rsa1.0_04628.1_g00001.1, Rsa1.0_00081.1_g00028.1, Rsa1.0_00995.1_g00003.1, Rsa1.0_02723.1_g00003.1, Rsa1.0_00706.1_g00033.1, Rsa1.0_00139.1_g00021.1, Rsa1.0_01401.1_g00009.1, Rsa1.0_03661.1_g00003.1, Rsa1.0_00545.1_g00004.1, Rsa1.0_00015.1_g00059.1, Rsa1.0_01921.1_g00009.1, Rsa1.0_00088.1_g00021.1,
Rsa1.0_02146.1_g00002.1, Rsa1.0_00073.1_g00020.1, Rsa1.0_05692.1_g00003.1, Rsa1.0_01507.1_g00005.1, Rsa1.0_01926.1_g00004.1, Rsa1.0_03490.1_g00003.1, Rsa1.0_01376.1_g00009.1, Rsa1.0_02375.1_g00005.1, Rsa1.0_01009.1_g00009.1, Rsa1.0_00920.1_g00027.1, Rsa1.0_00789.1_g00010.1, Rsa1.0_00171.1_g00021.1, Rsa1.0_00556.1_g00003.1, Rsa1.0_00653.1_g00005.1, Rsa1.0_00529.1_g00001.1, Rsa1.0_00482.1_g00014.1, Rsa1.0_01770.1_g00008.1, Rsa1.0_02207.1_g00003.1, Rsa1.0_02834.1_g00004.1, Rsa1.0_00228.1_g00011.1, Rsa1.0_02884.1_g00006.1, Rsa1.0_00245.1_g00010.1, Rsa1.0_00055.1_g00002.1, Rsa1.0_01091.1_g00006.1, Rsa1.0_00287.1_g00015.1,
Rsa1.0_00964.1_g00006.1, Rsa1.0_01424.1_g00009.1, Rsa1.0_00805.1_g00010.1, Rsa1.0_02633.1_g00001.1, Rsa1.0_00037.1_g00033.1, Rsa1.0_00575.1_g00012.1, Rsa1.0_00190.1_g00052.1, Rsa1.0_00785.1_g00006.1, Rsa1.0_00181.1_g00024.1, Rsa1.0_00274.1_g00027.1, Rsa1.0_00001.1_g00073.1, Rsa1.0_02686.1_g00007.1, Rsa1.0_00062.1_g00025.1, Rsa1.0_00653.1_g00004.1, Rsa1.0_02195.1_g00004.1, Rsa1.0_03853.1_g00006.1, Rsa1.0_00042.1_g00012.1, Rsa1.0_02470.1_g00005.1, Rsa1.0_00786.1_g00009.1, Rsa1.0_00177.1_g00002.1, Rsa1.0_00867.1_g00011.1, Rsa1.0_01424.1_g00008.1, Rsa1.0_03184.1_g00004.1, Rsa1.0_00888.1_g00012.1, Rsa1.0_00048.1_g00021.1,
Rsa1.0_00838.1_g00002.1, Rsa1.0_00213.1_g00014.1, Rsa1.0_02774.1_g00005.1, Rsa1.0_00757.1_g00011.1, Rsa1.0_02020.1_g00017.1, Rsa1.0_01634.1_g00012.1, Rsa1.0_02707.1_g00004.1, Rsa1.0_01907.1_g00002.1, Rsa1.0_01432.1_g00005.1, Rsa1.0_00291.1_g00010.1, Rsa1.0_03297.1_g00002.1, Rsa1.0_00575.1_g00015.1, Rsa1.0_03214.1_g00002.1, Rsa1.0_00123.1_g00068.1, Rsa1.0_03142.1_g00003.1, Rsa1.0_03348.1_g00003.1, Rsa1.0_01241.1_g00001.1, Rsa1.0_00496.1_g00003.1, Rsa1.0_00099.1_g00002.1, Rsa1.0_00113.1_g00011.1, Rsa1.0_00048.1_g00039.1, Rsa1.0_02085.1_g00002.1, Rsa1.0_00330.1_g00002.1, Rsa1.0_00101.1_g00053.1, Rsa1.0_00102.1_g00029.1,
Rsa1.0_01085.1_g00007.1, Rsa1.0_00307.1_g00011.1, Rsa1.0_00938.1_g00011.1, Rsa1.0_00231.1_g00007.1, Rsa1.0_02861.1_g00006.1, Rsa1.0_03074.1_g00005.1, Rsa1.0_02946.1_g00002.1, Rsa1.0_01701.1_g00009.1, Rsa1.0_02282.1_g00008.1, Rsa1.0_01280.1_g00007.1, Rsa1.0_02030.1_g00004.1, Rsa1.0_03601.1_g00003.1, Rsa1.0_03692.1_g00001.1, Rsa1.0_02879.1_g00002.1, Rsa1.0_00168.1_g00003.1, Rsa1.0_00707.1_g00025.1, Rsa1.0_00816.1_g00016.1, Rsa1.0_01251.1_g00009.1, Rsa1.0_04569.1_g00002.1, Rsa1.0_01884.1_g00008.1, Rsa1.0_00046.1_g00030.1, Rsa1.0_00068.1_g00020.1, Rsa1.0_01856.1_g00002.1, Rsa1.0_00082.1_g00019.1, Rsa1.0_01117.1_g00008.1,
Rsa1.0_00028.1_g00003.1, Rsa1.0_05995.1_g00002.1, Rsa1.0_00097.1_g00007.1, Rsa1.0_00027.1_g00024.1, Rsa1.0_03953.1_g00001.1, Rsa1.0_00383.1_g00011.1, Rsa1.0_05499.1_g00002.1, Rsa1.0_03344.1_g00001.1, Rsa1.0_00127.1_g00028.1, Rsa1.0_00056.1_g00013.1, Rsa1.0_00556.1_g00036.1, Rsa1.0_00805.1_g00011.1, Rsa1.0_03992.1_g00004.1, Rsa1.0_00711.1_g00003.1, Rsa1.0_00119.1_g00013.1, Rsa1.0_01502.1_g00007.1, Rsa1.0_00397.1_g00013.1, Rsa1.0_01200.1_g00009.1

Targets with a motif in a conserved element (383):
Rsa1.0_00001.1_g00047.1, Rsa1.0_00001.1_g00050.1, Rsa1.0_00006.1_g00035.1, Rsa1.0_00008.1_g00054.1, Rsa1.0_00009.1_g00015.1, Rsa1.0_00009.1_g00016.1, Rsa1.0_00010.1_g00004.1, Rsa1.0_00012.1_g00006.1, Rsa1.0_00012.1_g00025.1, Rsa1.0_00013.1_g00038.1, Rsa1.0_00016.1_g00037.1, Rsa1.0_00017.1_g00007.1, Rsa1.0_00017.1_g00016.1, Rsa1.0_00018.1_g00002.1, Rsa1.0_00018.1_g00034.1, Rsa1.0_00019.1_g00053.1, Rsa1.0_00026.1_g00028.1, Rsa1.0_00032.1_g00006.1, Rsa1.0_00032.1_g00027.1, Rsa1.0_00032.1_g00033.1, Rsa1.0_00037.1_g00039.1, Rsa1.0_00041.1_g00016.1, Rsa1.0_00044.1_g00046.1, Rsa1.0_00046.1_g00031.1, Rsa1.0_00054.1_g00013.1,
Rsa1.0_00065.1_g00059.1, Rsa1.0_00066.1_g00017.1, Rsa1.0_00067.1_g00003.1, Rsa1.0_00067.1_g00024.1, Rsa1.0_00068.1_g00010.1, Rsa1.0_00070.1_g00002.1, Rsa1.0_00071.1_g00007.1, Rsa1.0_00075.1_g00004.1, Rsa1.0_00075.1_g00032.1, Rsa1.0_00078.1_g00006.1, Rsa1.0_00082.1_g00004.1, Rsa1.0_00083.1_g00026.1, Rsa1.0_00086.1_g00009.1, Rsa1.0_00087.1_g00115.1, Rsa1.0_00088.1_g00006.1, Rsa1.0_00089.1_g00055.1, Rsa1.0_00092.1_g00057.1, Rsa1.0_00092.1_g00084.1, Rsa1.0_00093.1_g00002.1, Rsa1.0_00094.1_g00021.1, Rsa1.0_00094.1_g00035.1, Rsa1.0_00097.1_g00031.1, Rsa1.0_00098.1_g00021.1, Rsa1.0_00099.1_g00032.1, Rsa1.0_00101.1_g00015.1,
Rsa1.0_00107.1_g00048.1, Rsa1.0_00110.1_g00012.1, Rsa1.0_00111.1_g00010.1, Rsa1.0_00112.1_g00027.1, Rsa1.0_00116.1_g00004.1, Rsa1.0_00117.1_g00015.1, Rsa1.0_00120.1_g00020.1, Rsa1.0_00124.1_g00029.1, Rsa1.0_00131.1_g00053.1, Rsa1.0_00131.1_g00054.1, Rsa1.0_00144.1_g00016.1, Rsa1.0_00145.1_g00016.1, Rsa1.0_00145.1_g00020.1, Rsa1.0_00149.1_g00007.1, Rsa1.0_00149.1_g00014.1, Rsa1.0_00154.1_g00017.1, Rsa1.0_00157.1_g00032.1, Rsa1.0_00158.1_g00001.1, Rsa1.0_00158.1_g00002.1, Rsa1.0_00160.1_g00028.1, Rsa1.0_00161.1_g00020.1, Rsa1.0_00168.1_g00022.1, Rsa1.0_00170.1_g00015.1, Rsa1.0_00173.1_g00012.1, Rsa1.0_00173.1_g00020.1,
Rsa1.0_00178.1_g00002.1, Rsa1.0_00178.1_g00003.1, Rsa1.0_00178.1_g00011.1, Rsa1.0_00179.1_g00048.1, Rsa1.0_00179.1_g00053.1, Rsa1.0_00180.1_g00020.1, Rsa1.0_00182.1_g00015.1, Rsa1.0_00183.1_g00011.1, Rsa1.0_00185.1_g00005.1, Rsa1.0_00195.1_g00011.1, Rsa1.0_00195.1_g00026.1, Rsa1.0_00196.1_g00002.1, Rsa1.0_00197.1_g00021.1, Rsa1.0_00216.1_g00005.1, Rsa1.0_00221.1_g00002.1, Rsa1.0_00222.1_g00014.1, Rsa1.0_00222.1_g00020.1, Rsa1.0_00223.1_g00021.1, Rsa1.0_00225.1_g00012.1, Rsa1.0_00237.1_g00002.1, Rsa1.0_00237.1_g00015.1, Rsa1.0_00238.1_g00003.1, Rsa1.0_00244.1_g00012.1, Rsa1.0_00246.1_g00024.1, Rsa1.0_00247.1_g00006.1,
Rsa1.0_00248.1_g00012.1, Rsa1.0_00250.1_g00018.1, Rsa1.0_00260.1_g00001.1, Rsa1.0_00265.1_g00016.1, Rsa1.0_00271.1_g00015.1, Rsa1.0_00271.1_g00020.1, Rsa1.0_00273.1_g00009.1, Rsa1.0_00273.1_g00020.1, Rsa1.0_00273.1_g00021.1, Rsa1.0_00275.1_g00022.1, Rsa1.0_00278.1_g00029.1, Rsa1.0_00278.1_g00030.1, Rsa1.0_00282.1_g00018.1, Rsa1.0_00286.1_g00013.1, Rsa1.0_00292.1_g00003.1, Rsa1.0_00296.1_g00010.1, Rsa1.0_00296.1_g00011.1, Rsa1.0_00296.1_g00012.1, Rsa1.0_00300.1_g00005.1, Rsa1.0_00300.1_g00006.1, Rsa1.0_00300.1_g00010.1, Rsa1.0_00301.1_g00016.1, Rsa1.0_00303.1_g00006.1, Rsa1.0_00304.1_g00004.1, Rsa1.0_00305.1_g00025.1,
Rsa1.0_00313.1_g00004.1, Rsa1.0_00313.1_g00012.1, Rsa1.0_00318.1_g00008.1, Rsa1.0_00320.1_g00003.1, Rsa1.0_00323.1_g00002.1, Rsa1.0_00323.1_g00003.1, Rsa1.0_00324.1_g00023.1, Rsa1.0_00327.1_g00004.1, Rsa1.0_00332.1_g00008.1, Rsa1.0_00333.1_g00013.1, Rsa1.0_00333.1_g00015.1, Rsa1.0_00379.1_g00017.1, Rsa1.0_00380.1_g00015.1, Rsa1.0_00384.1_g00008.1, Rsa1.0_00394.1_g00007.1, Rsa1.0_00398.1_g00020.1, Rsa1.0_00406.1_g00012.1, Rsa1.0_00406.1_g00013.1, Rsa1.0_00417.1_g00040.1, Rsa1.0_00428.1_g00002.1, Rsa1.0_00434.1_g00012.1, Rsa1.0_00457.1_g00021.1, Rsa1.0_00466.1_g00003.1, Rsa1.0_00473.1_g00014.1, Rsa1.0_00490.1_g00018.1,
Rsa1.0_00507.1_g00003.1, Rsa1.0_00527.1_g00004.1, Rsa1.0_00543.1_g00006.1, Rsa1.0_00546.1_g00017.1, Rsa1.0_00546.1_g00018.1, Rsa1.0_00552.1_g00013.1, Rsa1.0_00564.1_g00005.1, Rsa1.0_00566.1_g00005.1, Rsa1.0_00566.1_g00006.1, Rsa1.0_00569.1_g00011.1, Rsa1.0_00580.1_g00014.1, Rsa1.0_00585.1_g00006.1, Rsa1.0_00596.1_g00007.1, Rsa1.0_00602.1_g00008.1, Rsa1.0_00612.1_g00007.1, Rsa1.0_00632.1_g00005.1, Rsa1.0_00635.1_g00009.1, Rsa1.0_00643.1_g00010.1, Rsa1.0_00655.1_g00016.1, Rsa1.0_00664.1_g00004.1, Rsa1.0_00706.1_g00011.1, Rsa1.0_00720.1_g00017.1, Rsa1.0_00722.1_g00016.1, Rsa1.0_00748.1_g00008.1, Rsa1.0_00754.1_g00013.1,
Rsa1.0_00770.1_g00003.1, Rsa1.0_00772.1_g00008.1, Rsa1.0_00777.1_g00005.1, Rsa1.0_00779.1_g00005.1, Rsa1.0_00782.1_g00007.1, Rsa1.0_00821.1_g00004.1, Rsa1.0_00848.1_g00002.1, Rsa1.0_00890.1_g00020.1, Rsa1.0_00891.1_g00009.1, Rsa1.0_00902.1_g00004.1, Rsa1.0_00915.1_g00008.1, Rsa1.0_00917.1_g00006.1, Rsa1.0_00929.1_g00003.1, Rsa1.0_00931.1_g00005.1, Rsa1.0_00990.1_g00010.1, Rsa1.0_00990.1_g00013.1, Rsa1.0_00991.1_g00010.1, Rsa1.0_01007.1_g00009.1, Rsa1.0_01011.1_g00007.1, Rsa1.0_01043.1_g00001.1, Rsa1.0_01049.1_g00009.1, Rsa1.0_01058.1_g00004.1, Rsa1.0_01058.1_g00005.1, Rsa1.0_01112.1_g00010.1, Rsa1.0_01119.1_g00011.1,
Rsa1.0_01136.1_g00008.1, Rsa1.0_01180.1_g00004.1, Rsa1.0_01182.1_g00001.1, Rsa1.0_01191.1_g00003.1, Rsa1.0_01191.1_g00004.1, Rsa1.0_01200.1_g00008.1, Rsa1.0_01204.1_g00002.1, Rsa1.0_01241.1_g00003.1, Rsa1.0_01254.1_g00007.1, Rsa1.0_01258.1_g00005.1, Rsa1.0_01273.1_g00002.1, Rsa1.0_01286.1_g00009.1, Rsa1.0_01310.1_g00001.1, Rsa1.0_01336.1_g00008.1, Rsa1.0_01341.1_g00001.1, Rsa1.0_01341.1_g00002.1, Rsa1.0_01344.1_g00009.1, Rsa1.0_01348.1_g00002.1, Rsa1.0_01355.1_g00004.1, Rsa1.0_01386.1_g00007.1, Rsa1.0_01435.1_g00002.1, Rsa1.0_01462.1_g00007.1, Rsa1.0_01472.1_g00008.1, Rsa1.0_01476.1_g00011.1, Rsa1.0_01488.1_g00007.1,
Rsa1.0_01489.1_g00006.1, Rsa1.0_01491.1_g00006.1, Rsa1.0_01493.1_g00009.1, Rsa1.0_01494.1_g00002.1, Rsa1.0_01498.1_g00006.1, Rsa1.0_01529.1_g00006.1, Rsa1.0_01546.1_g00007.1, Rsa1.0_01559.1_g00010.1, Rsa1.0_01559.1_g00011.1, Rsa1.0_01571.1_g00002.1, Rsa1.0_01571.1_g00004.1, Rsa1.0_01600.1_g00003.1, Rsa1.0_01600.1_g00004.1, Rsa1.0_01628.1_g00009.1, Rsa1.0_01639.1_g00004.1, Rsa1.0_01656.1_g00006.1, Rsa1.0_01675.1_g00004.1, Rsa1.0_01682.1_g00003.1, Rsa1.0_01762.1_g00002.1, Rsa1.0_01768.1_g00010.1, Rsa1.0_01777.1_g00002.1, Rsa1.0_01837.1_g00004.1, Rsa1.0_01837.1_g00005.1, Rsa1.0_01854.1_g00001.1, Rsa1.0_01865.1_g00004.1,
Rsa1.0_01865.1_g00007.1, Rsa1.0_01887.1_g00006.1, Rsa1.0_01895.1_g00002.1, Rsa1.0_01898.1_g00001.1, Rsa1.0_01930.1_g00002.1, Rsa1.0_01936.1_g00006.1, Rsa1.0_01938.1_g00002.1, Rsa1.0_01949.1_g00008.1, Rsa1.0_01954.1_g00005.1, Rsa1.0_01958.1_g00004.1, Rsa1.0_01958.1_g00005.1, Rsa1.0_01961.1_g00001.1, Rsa1.0_01964.1_g00006.1, Rsa1.0_02007.1_g00002.1, Rsa1.0_02030.1_g00006.1, Rsa1.0_02038.1_g00002.1, Rsa1.0_02043.1_g00010.1, Rsa1.0_02043.1_g00011.1, Rsa1.0_02078.1_g00003.1, Rsa1.0_02082.1_g00005.1, Rsa1.0_02116.1_g00004.1, Rsa1.0_02158.1_g00004.1, Rsa1.0_02178.1_g00009.1, Rsa1.0_02192.1_g00003.1, Rsa1.0_02196.1_g00002.1,
Rsa1.0_02201.1_g00007.1, Rsa1.0_02228.1_g00010.1, Rsa1.0_02228.1_g00011.1, Rsa1.0_02244.1_g00003.1, Rsa1.0_02262.1_g00002.1, Rsa1.0_02303.1_g00002.1, Rsa1.0_02304.1_g00005.1, Rsa1.0_02331.1_g00001.1, Rsa1.0_02340.1_g00007.1, Rsa1.0_02342.1_g00005.1, Rsa1.0_02350.1_g00002.1, Rsa1.0_02369.1_g00002.1, Rsa1.0_02506.1_g00006.1, Rsa1.0_02559.1_g00002.1, Rsa1.0_02605.1_g00005.1, Rsa1.0_02616.1_g00001.1, Rsa1.0_02621.1_g00004.1, Rsa1.0_02621.1_g00005.1, Rsa1.0_02625.1_g00003.1, Rsa1.0_02625.1_g00004.1, Rsa1.0_02648.1_g00009.1, Rsa1.0_02649.1_g00003.1, Rsa1.0_02668.1_g00003.1, Rsa1.0_02735.1_g00002.1, Rsa1.0_02744.1_g00004.1,
Rsa1.0_02750.1_g00004.1, Rsa1.0_02807.1_g00006.1, Rsa1.0_02811.1_g00006.1, Rsa1.0_02846.1_g00001.1, Rsa1.0_02848.1_g00003.1, Rsa1.0_02856.1_g00002.1, Rsa1.0_02888.1_g00002.1, Rsa1.0_02893.1_g00004.1, Rsa1.0_02903.1_g00001.1, Rsa1.0_02905.1_g00001.1, Rsa1.0_02931.1_g00001.1, Rsa1.0_02931.1_g00002.1, Rsa1.0_02947.1_g00003.1, Rsa1.0_02996.1_g00004.1, Rsa1.0_03028.1_g00004.1, Rsa1.0_03037.1_g00008.1, Rsa1.0_03093.1_g00004.1, Rsa1.0_03105.1_g00002.1, Rsa1.0_03113.1_g00003.1, Rsa1.0_03177.1_g00005.1, Rsa1.0_03178.1_g00002.1, Rsa1.0_03191.1_g00009.1, Rsa1.0_03191.1_g00010.1, Rsa1.0_03198.1_g00002.1, Rsa1.0_03224.1_g00003.1,
Rsa1.0_03242.1_g00001.1, Rsa1.0_03253.1_g00004.1, Rsa1.0_03271.1_g00002.1, Rsa1.0_03284.1_g00002.1, Rsa1.0_03356.1_g00002.1, Rsa1.0_03396.1_g00001.1, Rsa1.0_03518.1_g00002.1, Rsa1.0_03545.1_g00003.1, Rsa1.0_03546.1_g00001.1, Rsa1.0_03581.1_g00002.1, Rsa1.0_03590.1_g00005.1, Rsa1.0_03616.1_g00001.1, Rsa1.0_03746.1_g00002.1, Rsa1.0_03771.1_g00001.1, Rsa1.0_03771.1_g00002.1, Rsa1.0_03821.1_g00001.1, Rsa1.0_03834.1_g00005.1, Rsa1.0_03863.1_g00003.1, Rsa1.0_03890.1_g00002.1, Rsa1.0_03944.1_g00003.1, Rsa1.0_03962.1_g00003.1, Rsa1.0_04022.1_g00001.1, Rsa1.0_04026.1_g00002.1, Rsa1.0_04073.1_g00003.1, Rsa1.0_04080.1_g00002.1,
Rsa1.0_04123.1_g00004.1, Rsa1.0_04142.1_g00001.1, Rsa1.0_04172.1_g00002.1, Rsa1.0_04198.1_g00003.1, Rsa1.0_04318.1_g00002.1, Rsa1.0_04396.1_g00002.1, Rsa1.0_04396.1_g00003.1, Rsa1.0_04577.1_g00001.1, Rsa1.0_04626.1_g00003.1, Rsa1.0_04640.1_g00001.1, Rsa1.0_04732.1_g00003.1, Rsa1.0_04784.1_g00003.1, Rsa1.0_04817.1_g00003.1, Rsa1.0_04857.1_g00002.1, Rsa1.0_05027.1_g00001.1, Rsa1.0_05051.1_g00003.1, Rsa1.0_05075.1_g00001.1, Rsa1.0_05383.1_g00003.1, Rsa1.0_05506.1_g00002.1, Rsa1.0_05690.1_g00002.1, Rsa1.0_05779.1_g00003.1, Rsa1.0_05943.1_g00002.1, Rsa1.0_06053.1_g00001.1, Rsa1.0_06228.1_g00001.1, Rsa1.0_06286.1_g00001.1,
Rsa1.0_06388.1_g00002.1, Rsa1.0_06597.1_g00002.1, Rsa1.0_06637.1_g00001.1, Rsa1.0_06651.1_g00001.1, Rsa1.0_06693.1_g00001.1, Rsa1.0_06712.1_g00001.1, Rsa1.0_06900.1_g00005.1, Rsa1.0_06990.1_g00001.1
